Organism: Caldimonas brevitalea DSM 7029, genome GCF_001017435.1 (Betaproteobacteria); 6 of 11 orthologous groups of one pathway present.

- ThiC, 4-amino-2-methyl-5-hydroxymethylpyrimidine (HMP) synthase ThiC (COG0422; EC 4.1.99.17): AAW51_RS14315 (WP_047195148.1, 637 aa)
- ThiD, Hydroxymethylpyrimidine/phosphomethylpyrimidine kinase (COG0351; EC 2.7.1.49;EC 2.7.4.7): AAW51_RS05345 (WP_047193773.1, 307 aa), AAW51_RS30790 (WP_047195145.1, 523 aa)
- ThiS, Sulfur carrier protein ThiS (COG2104): AAW51_RS14305 (WP_053013575.1, 79 aa)
- ThiE, Thiamine monophosphate synthase (COG0352; EC 2.5.1.3): AAW51_RS30790 (WP_047195145.1, 523 aa)
- ThiG, Thiazole synthase ThiGH, ThiG subunit (COG2022; EC 2.8.1.10): AAW51_RS14300 (WP_047195146.1, 262 aa)
- ThiL, Thiamine monophosphate kinase (COG0611; EC 2.7.4.16): AAW51_RS01370 (WP_047197253.1, 318 aa)
Not found in this genome: ThiI (COG0301), ThiH (COG1060), ThiM (COG2145), ThiN (COG1564), ThiR (COG1992)

Pathway or system: Thiamine biosynthesis.
